Glycerophospholipid metabolism in Hydra magnipapillata
Subsystem of Path2Models BMID000000142018, a genome-scale metabolic model of Hydra magnipapillata. It holds 36 reactions and 34 genes.
The model assigns no subsystems; reactions are grouped by the KEGG pathway of their KEGG reaction, so a group may be only a fragment of its pathway. Arrows are two-way because the pipeline did not curate directions.

1. CDP-diacylglycerol:myo-inositol 3-phosphatidyltransferase (MNXR8432_i), EC 2.7.8.11
   H(+) + CMP + a 1-phosphatidyl-1D-myo-inositol <=> myo-inositol + a CDP-diacylglycerol  (intracellular)
   Genes: 100212470

2. CTP:phosphatidate cytidyltransferase (MNXR5890_i), EC 2.7.7.41
   H(+) + diphosphate(3-) + a CDP-diacylglycerol <=> H(+) + a 1,2-diacylglycerol-3-phosphate + CTP(3-)  (intracellular)
   Genes: 100197742

3. 1,2-diacyl-sn-glycerol 3-phosphate phosphohydrolase (MNXR4097_i), EC 3.1.3.4, 3.1.3.81
   1,2-diacyl-sn-glycerol + phosphate <=> a 1,2-diacylglycerol-3-phosphate + H2O  (intracellular)
   Genes: 100199490 or 100214900 or 100208324 or 100210703 or 100213305

4. acyl-CoA:1-acyl-sn-glycerol-3-phosphate 2-O-acyltransferase (MNXR7806_i), EC 2.3.1.51
   a 1,2-diacylglycerol-3-phosphate + CoA <=> 1-acyl-sn-glycerol 3-phosphate + acyl-CoA  (intracellular)
   Genes: 100204372 or 100208959 or 100209966

5. acyl-CoA:sn-glycerol-3-phosphate 1-O-acyltransferase (MNXR6027_i), EC 2.3.1.15
   CoA + 1-acyl-sn-glycerol 3-phosphate <=> acyl-CoA + sn-glycerol 3-phosphate(2-)  (intracellular)
   Genes: 100209188

6. Acyl-CoA:glycerone-phosphate O-acyltransferase (MNXR7799_i), EC 2.3.1.42
   CoA + 1-acylglycerone 3-phosphate <=> acyl-CoA + glycerone phosphate  (intracellular)
   Genes: 100205381

7. Acyl-CoA:1-acyl-sn-glycero-3-phosphocholine O-acyltransferase (MNXR56278_i), EC 2.3.1.23, 2.3.1.51
   a 1,2-diacyl-sn-glycero-3-phosphocholine + CoA <=> acyl-CoA + 1-acylglycerophosphocholine  (intracellular)
   Genes: 100202190 or 100203846

8. Phosphatidylcholine 2-acylhydrolase (MNXR59236_i), EC 3.1.1.4
   H(+) + fatty acid anion + 1-acylglycerophosphocholine <=> H(+) + a 1,2-diacyl-sn-glycero-3-phosphocholine + H2O  (intracellular)
   Genes: 100206457 or 100214124

9. R07377 (MNXR60405_i), EC 2.7.8.-
   3-sn-phosphatidyl-L-serine + choline <=> a 1,2-diacyl-sn-glycero-3-phosphocholine + L-serine  (intracellular)
   Genes: 100202105

10. Phosphatidylcholine phosphatidohydrolase (MNXR25497_i), EC 3.1.4.4
   H(+) + a 1,2-diacylglycerol-3-phosphate + choline <=> a 1,2-diacyl-sn-glycero-3-phosphocholine + H2O  (intracellular)
   Genes: 100213342 or 100213930

11. L-1-phosphatidylethanolamine:L-serine phosphatidyltransferase (MNXR57369_i), EC 2.7.8.29
   ethanolamine + 3-sn-phosphatidyl-L-serine <=> sn-glycero-3-phosphoethanolamine zwitterion + L-serine  (intracellular)
   Genes: 100200709

12. Phosphatidylethanolamine phosphatidohydrolase (MNXR56087_i), EC 3.1.4.4
   H2O + sn-glycero-3-phosphoethanolamine zwitterion <=> a 1,2-diacylglycerol-3-phosphate + ethanolamine  (intracellular)
   Genes: 100213342 or 100213930

13. ATP:1,2-diacylglycerol 3-phosphotransferase (MNXR1417_i), EC 2.7.1.107
   H(+) + a 1,2-diacylglycerol-3-phosphate + ADP <=> ATP + 1,2-diacyl-sn-glycerol  (intracellular)
   Genes: 100208324 or 100210703 or 100213305 or 100199490 or 100214900

14. CDPethanolamine:1,2-diacylglycerol ethanolaminephosphotransferase (MNXR57117_i), EC 2.7.8.1
   H(+) + CMP + sn-glycero-3-phosphoethanolamine zwitterion <=> CDP-ethanolamine(1-) + 1,2-diacyl-sn-glycerol  (intracellular)
   Genes: 100210399

15. CTP:1,2-diacyl-sn-glycerol 3-phosphotransferase (MNXR61271_i), EC 2.7.1.174
   H(+) + a 1,2-diacylglycerol-3-phosphate + CDP <=> 1,2-diacyl-sn-glycerol + CTP(3-)  (intracellular)
   Genes: 100199490 or 100208324 or 100210703 or 100213305 or 100214900

16. CTP:ethanolamine-phosphate cytidylyltransferase (MNXR4163_i), EC 2.7.7.14
   H(+) + diphosphate(3-) + CDP-ethanolamine(1-) <=> H(+) + phosphoethanolamine + CTP(3-)  (intracellular)
   Genes: 100207019

17. ATP:ethanolamine O-phosphotransferase (MNXR1922_i), EC 2.7.1.82
   H(+) + phosphoethanolamine + ADP <=> ethanolamine + ATP  (intracellular)
   Genes: 100201708 or 100215955

18. Phosphatidylethanolamine 2-acylhydrolase (MNXR56216_i), EC 3.1.1.4
   H2O + sn-glycero-3-phosphoethanolamine zwitterion <=> H(+) + fatty acid anion + 1-acyl-sn-glycero-3-phosphoethanolamine  (intracellular)
   Genes: 100206457 or 100214124

19. 1-Acyl-sn-glycero-3-phosphoethanolamine aldehydohydrolase (MNXR56242_i), EC 3.1.1.5
   H2O + 1-acyl-sn-glycero-3-phosphoethanolamine <=> H(+) + sn-glycero-3-phosphoethanolamine zwitterion + fatty acid anion  (intracellular)
   Genes: 100211798

20. L-2-Lysophosphatidylethanolamine aldehydohydrolase (MNXR5602_i), EC 3.1.1.5
   H2O + 2-acyl-sn-glycero-3-phosphoethanolamine <=> sn-glycero-3-phosphoethanolamine zwitterion + fatty acid anion  (intracellular)
   Genes: 100211798 or 100213048

21. R02744 (MNXR56382_i), EC 3.1.1.5
   H2O + 2-acylglycerophosphocholine <=> H(+) + L-alpha-glycerophosphocholine + fatty acid anion  (intracellular)
   Genes: 100211798 or 100213048

22. 1-Acyl-sn-glycero-3-phosphocholine acylhydrolase (MNXR54747_i), EC 3.1.1.4, 3.1.1.5
   H2O + 1-acylglycerophosphocholine <=> L-alpha-glycerophosphocholine + fatty acid anion  (intracellular)
   Genes: 100202460 or 100211798

23. Acyl-CoA:1-acyl-sn-glycero-3-phosphoethanolamine O-acyltransferase (MNXR56385_i), EC 2.3.1.23, 2.3.1.51
   CoA + sn-glycero-3-phosphoethanolamine zwitterion <=> acyl-CoA + 1-acyl-sn-glycero-3-phosphoethanolamine  (intracellular)
   Genes: 100202190

24. acyl-CoA:1-acyl-sn-glycero-3-phosphoinositol O-acyltransferase (MNXR61014_i), EC 2.3.1.-, 2.3.1.51
   CoA + a 1-phosphatidyl-1D-myo-inositol <=> acyl-CoA + 1-acylglycerophosphoinositol  (intracellular)
   Genes: 100198265 or 100201822 or 100204372 or 100208959

25. R09037 (MNXR61017_i), EC 2.3.1.-
   CoA + a cardiolipin <=> a monolysocardiolipin + acyl-CoA  (intracellular)
   Genes: 100208959

26. acyl-CoA:1-acyl-sn-glycero-3-phosphoglycerol O-acyltransferase (MNXR61016_i), EC 2.3.1.-, 2.3.1.51
   CoA + sn-glycerol 3-phosphate(2-) <=> acyl-CoA + 1-acyl-sn-glycero-3-phosphoglycerol  (intracellular)
   Genes: 100203846 or 100208959

27. acyl-CoA:1-acyl-sn-glycero-3-phosphoserine O-acyltransferase (MNXR61015_i), EC 2.3.1.-, 2.3.1.51
   CoA + 3-sn-phosphatidyl-L-serine <=> 1-acyl-sn-glycero-3-phosphoserine + acyl-CoA  (intracellular)
   Genes: 100202190

28. Phsophatidyl-L-serine carboxy-lyase (MNXR56304_i), EC 4.1.1.65
   H(+) + 3-sn-phosphatidyl-L-serine <=> CO(2) + sn-glycero-3-phosphoethanolamine zwitterion  (intracellular)
   Genes: 100200709

29. sn-Glycerol-3-phosphate:NAD+ 2-oxidoreductase (MNXR2438_i), EC 1.1.1.261, 1.1.1.8, 1.1.1.94
   H(+) + NADH(2-) + glycerone phosphate <=> sn-glycerol 3-phosphate(2-) + NAD(+)  (intracellular)
   Genes: 100200028

30. sn-Glycerol-3-phosphate:(acceptor) 2-oxidoreductase (MNXR55514_i), EC 1.1.5.3, 1.1.99.5
   H(+) + sn-glycerol 3-phosphate(2-) + FAD <=> H(+) + FADH2 + glycerone phosphate  (intracellular)
   Genes: 100203459

31. CDPglycerol phosphoglycerohydrolase (MNXR14679_i), EC 3.6.1.16
   H2O + CDP-glycerol(2-) <=> 2 H(+) + CMP + sn-glycerol 3-phosphate(2-)  (intracellular)
   Genes: 100198467

32. CDP-diacylglycerol:sn-glycerol-3-phosphate 3-phosphatidyltransferase (MNXR1099_i), EC 2.7.8.5
   H(+) + CMP + 3-(3-sn-phosphatidyl)-sn-glycerol 1-phosphate <=> a CDP-diacylglycerol + sn-glycerol 3-phosphate(2-)  (intracellular)
   Genes: 100215465

33. CDP-diacylglycerol:phosphatidylglycerol 3-phosphatidyltransferase (MNXR59314_i), EC 2.7.8.-, 2.7.8.5
   H(+) + CMP + a cardiolipin <=> a CDP-diacylglycerol + sn-glycerol 3-phosphate(2-)  (intracellular)
   Genes: 100212120

34. R07390 (MNXR56282_i), EC 2.7.8.-
   alditol + a cardiolipin <=> 2 sn-glycerol 3-phosphate(2-)  (intracellular)
   Genes: 100212120

35. ATP:choline phosphotransferase (MNXR1153_i), EC 2.7.1.32
   H(+) + choline phosphate + ADP <=> ATP + choline  (intracellular)
   Genes: 100215955

36. Phosphocholine phosphohydrolase (MNXR1142_i), EC 2.7.7.15, 3.1.3.75
   H2O + choline phosphate <=> phosphate + choline  (intracellular)
   Genes: 100215955